Organism: Solanum tuberosum
Source: MapMan bin assignment (PLAZA 5.0)

Genes assigned to this bin (1):
- PGSC0003DMG400005310

MapMan bin: Photosynthesis > photophosphorylation > photosystem II > PS-II complex > reaction center complex > cytochrome b559 heterodimer > component alpha/PsbE
Identifier: 1.1.1.2.1.5.1
Parent bin: Photosynthesis > photophosphorylation > photosystem II > PS-II complex > reaction center complex > cytochrome b559 heterodimer
